Pathway: Glycolysis / Gluconeogenesis - Candidatus Nanopusillus acidilobi
KEGG pathway naa00010
Organism: Candidatus Nanopusillus acidilobi (Prokaryotes > Archaea > Nanobdellota > Nanopusillus)
Projected from a reference pathway through KEGG orthologs, so not all of it need apply to this organism.
Only part of this genome's gene assignments is listed here.
Class: Metabolism > Carbohydrate metabolism

Glycolysis is the process of converting glucose into pyruvate and generating small amounts of ATP (energy) and NADH (reducing power). It is a central pathway that produces important precursor metabolites: six-carbon compounds of glucose-6P and fructose-6P and three-carbon compounds of glycerone-P, glyceraldehyde-3P, glycerate-3P, phosphoenolpyruvate, and pyruvate. Acetyl-CoA, another important precursor metabolite, is produced by oxidative decarboxylation of pyruvate. When the enzyme genes of this pathway are examined in completely sequenced genomes, the reaction steps of three-carbon compounds from glycerone-P to pyruvate form a conserved core module, which is found in almost all organisms and which sometimes contains operon structures in bacterial genomes. Gluconeogenesis is a synthesis pathway of glucose from noncarbohydrate precursors. It is essentially a reversal of glycolysis with minor variations of alternative paths.

## Glycolysis, core module involving three-carbon compounds (module M00002, complete in this genome)
(1) Glycerone phosphate <=> D-Glyceraldehyde 3-phosphate. D-Glyceraldehyde 3-phosphate <=> Glycerone phosphate (R01015, EC 5.3.1.1). Catalysed by triosephosphate isomerase (TIM): Nps_02460.
(2) D-Glyceraldehyde 3-phosphate <=> 3-Phospho-D-glyceroyl phosphate. Reaction R01061 or R01063.
(3) 3-Phospho-D-glyceroyl phosphate <=> 3-Phospho-D-glycerate. Reaction R01512.
  Alternative to steps 2-3: D-Glyceraldehyde 3-phosphate => 3-Phospho-D-glycerate. D-Glyceraldehyde 3-phosphate + H2O + 2 Oxidized ferredoxin <=> 3-Phospho-D-glycerate + 2 H+ + 2 Reduced ferredoxin (R07159, EC 1.2.7.6). Catalysed by glyceraldehyde-3-phosphate dehydrogenase (ferredoxin): Nps_00740.
(4) 3-Phospho-D-glycerate <=> 2-Phospho-D-glycerate. 2-Phospho-D-glycerate <=> 3-Phospho-D-glycerate (R01518, EC 5.4.2.11, 5.4.2.12). Catalysed by 2,3-bisphosphoglycerate-dependent phosphoglycerate mutase: Nps_01605; 2,3-bisphosphoglycerate-independent phosphoglycerate mutase: Nps_03375.
(5) 2-Phospho-D-glycerate <=> Phosphoenolpyruvate. 2-Phospho-D-glycerate <=> Phosphoenolpyruvate + H2O (R00658, EC 4.2.1.11). Catalysed by enolase 1/2/3: Nps_01850.
(6) Phosphoenolpyruvate => Pyruvate. ATP + Pyruvate <=> ADP + Phosphoenolpyruvate (R00200, EC 2.7.1.40). Catalysed by pyruvate kinase: Nps_01700.

## Glycolysis (Embden-Meyerhof pathway), glucose => pyruvate (module M00001, partly present)
(1) alpha-D-Glucose => alpha-D-Glucose 6-phosphate. Reaction R01786 or R02189 or R09085.
(2) alpha-D-Glucose 6-phosphate <=> D-Fructose 6-phosphate (R13199, EC 5.3.1.9). Catalysed by glucose/mannose-6-phosphate isomerase: Nps_02535.
(3) D-Fructose 6-phosphate => D-Fructose 1,6-bisphosphate. Reaction R00756 or R05805.
(4) D-Fructose 1,6-bisphosphate <=> Glycerone phosphate + D-Glyceraldehyde 3-phosphate (R01068, EC 4.1.2.13). Catalysed by fructose 1,6-bisphosphate aldolase/phosphatase: Nps_00275.
(5) Glycerone phosphate <=> D-Glyceraldehyde 3-phosphate. Reaction R01015 (Nps_02460), as in step 1 of module M00002.
(6) D-Glyceraldehyde 3-phosphate <=> 3-Phospho-D-glyceroyl phosphate. Reaction R01061 or R01063.
(7) 3-Phospho-D-glyceroyl phosphate <=> 3-Phospho-D-glycerate. Reaction R01512.
  Alternative to steps 6-7: D-Glyceraldehyde 3-phosphate => 3-Phospho-D-glycerate. Reaction R07159 (Nps_00740), as in the alternative to steps 2-3 of module M00002.
(8) 3-Phospho-D-glycerate <=> 2-Phospho-D-glycerate. Reaction R01518 (Nps_01605, Nps_03375), as in step 4 of module M00002.
(9) 2-Phospho-D-glycerate <=> Phosphoenolpyruvate. Reaction R00658 (Nps_01850), as in step 5 of module M00002.
(10) Phosphoenolpyruvate => Pyruvate. Reaction R00200 (Nps_01700), as in step 6 of module M00002.

## Further reactions
  D-Fructose 1,6-bisphosphate => D-Fructose 6-phosphate. D-Fructose 1,6-bisphosphate + H2O <=> D-Fructose 6-phosphate + Orthophosphate (R00762, EC 3.1.3.11). Catalysed by fructose 1,6-bisphosphate aldolase/phosphatase: Nps_00275.
  Pyruvate <=> Acetyl-CoA. 2 Reduced ferredoxin + Acetyl-CoA + CO2 + 2 H+ <=> 2 Oxidized ferredoxin + Pyruvate + CoA (R01196, EC 1.2.7.11). Catalysed by 2-oxoglutarate/2-oxoacid ferredoxin oxidoreductase subunit alpha: Nps_01625; 2-oxoglutarate/2-oxoacid ferredoxin oxidoreductase subunit beta: Nps_01770.
  alpha-D-Glucose 6-phosphate <=> beta-D-Glucose 6-phosphate (R02739, EC 5.3.1.9). Catalysed by glucose/mannose-6-phosphate isomerase: Nps_02535.
  alpha-D-Glucose 6-phosphate <=> beta-D-Fructose 6-phosphate (R02740, EC 5.3.1.9). Catalysed by glucose/mannose-6-phosphate isomerase: Nps_02535.
  D-Glyceraldehyde 3-phosphate => 3-Phospho-D-glycerate. D-Glyceraldehyde 3-phosphate + NADP+ + H2O <=> 3-Phospho-D-glycerate + NADPH + H+ (R01058, EC 1.2.1.90). Catalysed by glyceraldehyde-3-phosphate dehydrogenase [NAD(P)+]: Nps_02395.
  D-Glyceraldehyde 3-phosphate => 3-Phospho-D-glycerate. D-Glyceraldehyde 3-phosphate + NAD+ + H2O <=> 3-Phospho-D-glycerate + NADH + H+ (R10860, EC 1.2.1.90). Catalysed by glyceraldehyde-3-phosphate dehydrogenase [NAD(P)+]: Nps_02395.
  Pyruvate <=> Phosphoenolpyruvate. ATP + Pyruvate + H2O <=> AMP + Phosphoenolpyruvate + Orthophosphate (R00199, EC 2.7.9.2). Catalysed by pyruvate, water dikinase: Nps_02680.
  Acetyl-CoA => Acetate. ATP + Acetate + CoA <=> ADP + Acetyl-CoA + Orthophosphate (R00229, EC 6.2.1.13). Catalysed by acetate---CoA ligase (ADP-forming) subunit beta: Nps_01715.

## Modules complete in this genome
  Glycolysis, core module involving three-carbon compounds (M00002)
